# Degradation of flavonoids - Kluyvera genomosp. 3
KEGG pathway kgn00946
Organism: Kluyvera genomosp. 3 (Prokaryotes > Bacteria > Enterobacteria > Kluyvera)
Projected from a reference pathway through KEGG orthologs, so not all of it need apply to this organism.
Only part of this genome's gene assignments is listed here.
Class: Metabolism > Biosynthesis of other secondary metabolites

Flavonoids are polyphenolic compounds with the C6-C3-C6 skeleton structure. Natural flavonoids, including their O-glycoside and C-glycoside forms, are synthesized as plant secondary metabolites and thus ubiquitously found in foods of plant origin. Because of the potential health benefits of dietary flavonoids, there has been much interest in characterizing the involvement of gut microbiome and identifying key metabolites and their interactions. For example, equol metabolized from soy products is known to have estrogenic activity.

Reactions:
  Daidzin => Daidzein. Daidzin + H2O <=> Daidzein + beta-D-Glucose (R13051, EC 3.2.1.21). Catalysed by beta-glucosidase: bglX (GY169_08050), GY169_13525.
  Genistin => Genistein. Genistin + H2O <=> Genistein + beta-D-Glucose (R13052, EC 3.2.1.21). Catalysed by beta-glucosidase: bglX, GY169_13525.
  Rutin => Isoquercitrin. Rutin + H2O <=> Isoquercitrin + beta-L-Rhamnose (R13063, EC 3.2.1.40). Catalysed by alpha-L-rhamnosidase: GY169_05850.
  Isoquercitrin => Quercetin. Isoquercitrin + H2O <=> Quercetin + beta-D-Glucose (R13065, EC 3.2.1.21). Catalysed by beta-glucosidase: bglX, GY169_13525.
  Naringin => Naringenin 7-O-beta-D-glucoside. Naringin + H2O <=> Naringenin 7-O-beta-D-glucoside + beta-L-Rhamnose (R13064, EC 3.2.1.40). Catalysed by alpha-L-rhamnosidase: GY169_05850.
  Naringenin 7-O-beta-D-glucoside => Naringenin. Naringenin 7-O-beta-D-glucoside + H2O <=> Naringenin + beta-D-Glucose (R13081, EC 3.2.1.21). Catalysed by beta-glucosidase: bglX, GY169_13525.
